Purine nucleoside salvage in Thermococcus aciditolerans

Class: Purine metabolism. Proteins placed by automatic annotation (unreviewed entries).

Member: purine-nucleoside phosphorylase (EC 2.4.2.1). Genes: mtnP (FPV09_06005, A0A5C0SKB0)
  a purine D-ribonucleoside + phosphate = a purine nucleobase + alpha-D-ribose 1-phosphate [RHEA:19805]
